Organism: Solanum lycopersicum
Source: TomatoCyc table of 20230103 (computationally predicted pathway/genome database)

Steps:
1. H+ + H2O + 2'-deoxycytidine => 2'-deoxyuridine + ammonium (EC 3.5.4.5)
   enzyme: deoxycytidine deaminase, encoded by Solyc07g021750.1
2. 2'-deoxyuridine + ATP => H+ + dUMP + ADP (EC 2.7.1.145, 2.7.1.21)
   no enzyme is linked to this step in the database
3. a 5,10-methylenetetrahydrofolate + dUMP => dTMP + a 7,8-dihydrofolate (EC 2.1.1.45)
   enzyme: thymidylate synthase, encoded by Solyc01g109830.3
4. thymidine + ATP => H+ + dTMP + ADP (EC 2.7.1.145, 2.7.1.21)
   enzyme: thymidine kinase, encoded by Solyc09g160820.1, Solyc11g012480.3, Solyc11g065760.2
5. 2'-deoxycytidine + a nucleoside triphosphate => dCMP + a nucleoside diphosphate + H+ (EC 2.7.1.74)
   enzyme: 2'-deoxycytidine kinase, encoded by Solyc11g020780.2
   follows step 1

Genes (6): Solyc07g021750, Solyc01g109830, Solyc09g160820, Solyc11g012480, Solyc11g065760, Solyc11g020780

This is the pathway pyrimidine deoxyribonucleosides salvage

Identifier: PWY-7199
Pathway class: Pyrimidine Nucleotide Salvage
Part of: superpathway of pyrimidine deoxyribonucleoside salvage
Linked pathways: dTMP -> pyrimidine deoxyribonucleotide phosphorylation; dCMP -> pyrimidine deoxyribonucleotide phosphorylation
Evidence in the reference record: computational

Summary (from the reference record of this pathway):
General Background Deoxyribonucleotides are synthesised de novo at the diphosphate level through reduction of the 2’-hydroxyl group of the corresponding ribonucleotides (see pyrimidine deoxyribonucleotides de novo biosynthesis I). This reduction is mediated by the key enzyme ribonucleoside-diphosphate reductase. The de novo synthesis of ribonucleotides is very expensive, and organisms have adapted to salvage potential precursors from their environment. Since nucleotides can not be imported into the cell due to the negative charge of the phosphate groups, salvage is limited to free bases and nucleosides. Salvage is very important for many types of organisms and cells. It has been shown that in quiescent or terminally differentiated mammalian cells, resting in the G0 phase, ribonucleotide reductase is not produced due to a block during transcription and the cells rely on salvage for deoxyribonucleotides for DNA repair [PMID 3044582, 1696835]. Similarly, the salvage pathway is the sole provider of deoxyribonucleotides to be used in DNA repair or mitochondrial DNA replication in G1 cells. Studies with the plant Arabidopsis thaliana showed that uracil salvage is necessary for early development [PMID 19563437] and that uridine salvage plays a crucial role in photoassimilate allocation and partioning [PMID 21828290]. The deoxyribonucleosides enter through the cell membrane by facilitated diffusion via a low affinity, high capacity, non-concentrative nucleoside carrier protein with a wide specificity, possessed by almost all animal cells [PMID 3048401]. The next step in the salvage pathway is the phosphorylation of the nucleosides to monophosphates. Once phosphorylation occurs, the nucleotides are trapped intracellularly due to their negative charge. About This Pathway Deoxyribonucleoside kinases salvage deoxyribonucleosides by phosphorylating them at the 5' position. The key enzymes in the salvage of pyrimidine deoxyribonucleosides are thymidine kinase (EC 2.7.1.21) (which also phosphorylates deoxyuridine) and deoxycytidine kinase (EC 2.7.1.74). This salvage pathway is well characterized in bacteria [PMID 402352], mammals [PMID 7494863], and plants [PMID 22897443]. Mammalian cells contain both of these kinases. In humans deoxycytidine kinase is encoded by the DCK gene, while two isozymes, encoded by TK1 and TK2, catalyze thymidine kinase activity [PMID 6281270, 8380161]. Arabidopsis thaliana posseses two thymidine kinase genes (TK1a and TK1b), and a broad substrate range deoxynucleoside kinase encoded by a single DNK gene that can phosphorylate both 2'-deoxyuridine and 2'-deoxycytidine [PMID 22897443]. Most eubacteria also employ this salvage pathway. However, some organisms, including Escherichia coli and Salmonella enterica enterica serovar Typhi, lack the enzyme that phosphorylates deoxycytidine. The yeast Saccharomyces cerevisiae does not have any deoxyribonucleoside kinases, and thus does not possess this pathway. In addition to these two kinases, the pathway also shows how 2'-deoxycytidine can be salvaged for the synthesis of deoxythymidine nucleotides. This is enabled by deamination to 2'-deoxyuridine, followed by phosphorylation by thymidine kinase to form dUMP. The latter can be converted directly to dTMP by the action of thymidylate synthase (EC 2.1.1.45).
